Tetrahydrofolate biosynthesis in Lottiidibacillus patelloidae

Class: Cofactor biosynthesis. Proteins placed by automatic annotation (unreviewed entries).

Sub-pathway: 2-amino-4-hydroxy-6-hydroxymethyl-7,8-dihydropteridine diphosphate from 7,8-dihydroneopterin triphosphate
Step 3 of 4: dihydroneopterin aldolase (EC 4.1.2.25). Genes: folB (CIB95_14965, A0A263BQ72)
  7,8-dihydroneopterin = 6-hydroxymethyl-7,8-dihydropterin + glycolaldehyde [RHEA:10540]
Step 4 of 4: 2-amino-4-hydroxy-6-hydroxymethyldihydropteridine diphosphokinase (EC 2.7.6.3). Genes: folK (CIB95_14960, A0A263BQ06)
  6-hydroxymethyl-7,8-dihydropterin + ATP = (7,8-dihydropterin-6-yl)methyl diphosphate + AMP + H(+) [RHEA:11412]

Sub-pathway: 7,8-dihydrofolate from 2-amino-4-hydroxy-6-hydroxymethyl-7,8-dihydropteridine diphosphate and 4-aminobenzoate
Step 1 of 2: dihydropteroate synthase (EC 2.5.1.15). Genes: folP (CIB95_14970, A0A263BPZ2)
  (7,8-dihydropterin-6-yl)methyl diphosphate + 4-aminobenzoate = 7,8-dihydropteroate + diphosphate [RHEA:19949]

Sub-pathway: 5,6,7,8-tetrahydrofolate from 7,8-dihydrofolate
Step 1 of 1: dihydrofolate reductase (EC 1.5.1.3). Genes: CIB95_08100 (A0A263BV38)
  (6S)-5,6,7,8-tetrahydrofolate + NADP(+) = 7,8-dihydrofolate + NADPH + H(+) [RHEA:15009]
